UMP biosynthesis via de novo pathway in Phormidium tenue NIES-30

Class: Pyrimidine metabolism. Proteins placed by automatic annotation (unreviewed entries).

Sub-pathway: (S)-dihydroorotate from bicarbonate
Step 1 of 3: carbamoyl-phosphate synthase (glutamine-hydrolyzing) (EC 6.3.5.5); glutaminase (EC 3.5.1.2). Genes: carA (NIES30_01615, A0A1U7JAV8)
  hydrogencarbonate + L-glutamine + 2 ATP + H2O = carbamoyl phosphate + L-glutamate + 2 ADP + phosphate + 2 H(+) [RHEA:18633]
  L-glutamine + H2O = L-glutamate + NH4(+) [RHEA:15889]
Step 1 of 3: carbamoyl-phosphate synthase (glutamine-hydrolyzing) (EC 6.3.5.5); carbamoyl-phosphate synthase (ammonia) (EC 6.3.4.16). Genes: carB (NIES30_11895, A0A1U7J4R6)
  hydrogencarbonate + L-glutamine + 2 ATP + H2O = carbamoyl phosphate + L-glutamate + 2 ADP + phosphate + 2 H(+) [RHEA:18633]
  hydrogencarbonate + NH4(+) + 2 ATP = carbamoyl phosphate + 2 ADP + phosphate + 2 H(+) [RHEA:18029]
Step 2 of 3: aspartate carbamoyltransferase (EC 2.1.3.2). Genes: pyrB (NIES30_21890, A0A1U7IZP7)
  carbamoyl phosphate + L-aspartate = N-carbamoyl-L-aspartate + phosphate + H(+) [RHEA:20013]
Step 3 of 3: dihydroorotase (EC 3.5.2.3). Genes: pyrC (NIES30_24760, A0A1U7IYD4)
  (S)-dihydroorotate + H2O = N-carbamoyl-L-aspartate + H(+) [RHEA:24296]

Sub-pathway: orotate from (S)-dihydroorotate (quinone route)
Step 1 of 1: dihydroorotate dehydrogenase (quinone) (EC 1.3.5.2). Genes: pyrD (NIES30_14785, A0A1U7J4D0)
  (S)-dihydroorotate + a quinone = orotate + a quinol [RHEA:30187]

Sub-pathway: UMP from orotate
Step 1 of 2: orotate phosphoribosyltransferase (EC 2.4.2.10). Genes: pyrE (NIES30_05005, A0A1U7J9D6)
  orotidine 5'-phosphate + diphosphate = orotate + 5-phospho-alpha-D-ribose 1-diphosphate [RHEA:10380]
Step 2 of 2: orotidine-5'-phosphate decarboxylase (EC 4.1.1.23). Genes: pyrF (NIES30_10485, A0A1U7J6E7)
  orotidine 5'-phosphate + H(+) = UMP + CO2 [RHEA:11596]
